Disease: Metrorrhagia
Species: Mus musculus
Database: Rat Genome Database disease ontology annotations
Description: Abnormal uterine bleeding that is not related to MENSTRUATION, usually in females without regular MENSTRUAL CYCLE. The irregular and unpredictable bleeding usually comes from a dysfunctional ENDOMETRIUM.
Identifier: DOID:9004160
Synonyms: Bleeding Between Periods; Breakthrough Bleeding; Dysfunctional Uterine Bleeding; Dysfunctional Uterine Bleedings; Intermenstrual Bleeding; Spotting
Parent terms: is a endometrial disease; is a Uterine Hemorrhage
Evidence codes: ISO sequence orthology

Genes annotated directly (1):
- Mrtfb (myocardin related transcription factor B): ISO from ClinVar PMID:37013900
